MapMan bin: Protein biosynthesis > ribosome biogenesis > rRNA biosynthesis > rRNA transcription > regulatory protein (NOF1)
Species: Spirodela polyrhiza
Database: MapMan bin assignment (MapMan store resource 545)
Identifier: 17.1.1.1.2
Parent bin: Protein biosynthesis > ribosome biogenesis > rRNA biosynthesis > rRNA transcription

Genes assigned to this bin (1):
- spipo28g0024400
